Tetrahydrofolylpolyglutamate biosynthesis in Muntiacus muntjak

Class: Cofactor biosynthesis. Proteins placed by automatic annotation (unreviewed entries).

Member: tetrahydrofolate synthase (EC 6.3.2.17). Genes: FD754_000833 (A0A5N3W5Z6)
  (6S)-5,6,7,8-tetrahydrofolyl-(gamma-L-Glu)(n) + L-glutamate + ATP = (6S)-5,6,7,8-tetrahydrofolyl-(gamma-L-Glu)(n+1) + ADP + phosphate + H(+) [RHEA:10580]
